IMP biosynthesis via salvage pathway in Corynebacterium spheniscorum

Class: Purine metabolism. Proteins placed by automatic annotation (unreviewed entries).

Sub-pathway: IMP from hypoxanthine
Step 1 of 1: hypoxanthine phosphoribosyltransferase (EC 2.4.2.8). Genes: SAMN05660282_01321 (A0A1I2T2Q7)
  IMP + diphosphate = hypoxanthine + 5-phospho-alpha-D-ribose 1-diphosphate [RHEA:17973]
  GMP + diphosphate = guanine + 5-phospho-alpha-D-ribose 1-diphosphate [RHEA:25424]
